# Base excision repair - Candidatus Comchoanobacter bicostacola
KEGG pathway gbac03410
Organism: Candidatus Comchoanobacter bicostacola (Prokaryotes > Bacteria > other Gammaproteobacteria > Comchoanobacter)
The steps and any description are KEGG's general ones. This genome's genes are matched to them by orthology.
Class: Genetic Information Processing > Replication and repair

[Genes]
* nth (MMH89_04690): endonuclease III [K10773; EC 3.2.2.-, 4.2.99.18]
* ung (MMH89_00610): uracil-DNA glycosylase [K03648; EC 3.2.2.27]
* mutY (MMH89_03135): A/G-specific adenine glycosylase [K03575; EC 3.2.2.31]
* mutM (MMH89_01680): bifunctional DNA-formamidopyrimidine glycosylase/DNA-(apurinic or apyrimidinic site) lyase [K10563; EC 3.2.2.23, 4.2.99.18]
* MMH89_03940: exodeoxyribonuclease III [K01142; EC 3.1.11.2]
* recJ (MMH89_02835): single-stranded-DNA-specific exonuclease RecJ [K07462; EC 3.1.-.-]
* ligA (MMH89_01165): NAD-dependent DNA ligase LigA [K01972; EC 6.5.1.2]
